[NiFe] hydrogenase maturation in Magnetococcus marinus MC-1

Class: Protein modification. Proteins placed by automatic annotation (unreviewed entries).

Member. Genes: Mmc1_1837 (A0L8Q2)
  C-terminal L-cysteinyl-[HypE protein] + carbamoyl phosphate + ATP + H2O = C-terminal S-carboxamide-L-cysteinyl-[HypE protein] + AMP + phosphate + diphosphate + H(+) [RHEA:55636]
